EMBL GEMs Microvirgula aerodenitrificans DSM 15089, a genome-scale metabolic model of Microvirgula aerodenitrificans DSM 15089: subsystems with one or two reactions
The model file names no subsystems; reactions are grouped by the subsystem or pathway that their identifiers have in BiGG, VMH, KEGG or MetaCyc, so a group may be only a fragment of its pathway.

1 2 Propanediol Catabolism
1. R Propane 1 2 diol dehydratase
   (R)-Propane-1,2-diol => H2O + Propanal  (cytosol)
2. Methylmalonate-semialdehyde dehydrogenase (propanol), EC 1.2.1.87
   CoA + NAD+ + Propanal <=> H+ + NADH + Propanoyl-CoA  (cytosol)
   Genes: WP_028498024.1

Benzoate degradation
1. 3-oxoadipyl-CoA thiolase, EC 2.3.1.174
   CoA + 3-Oxoadipyl-CoA => Acetyl-CoA + Succinyl-CoA  (cytosol)
   Genes: WP_028498782.1

Urea cycle and metabolism of amino groups
1. 4-Aminobutyraldehyde:NAD+ oxidoreductase, EC 1.2.1.3
   4-Aminobutanal + H2O + NADP+ => 4-Aminobutanoate + 2 H+ + NADPH  (cytosol)
   Genes: WP_028497731.1

Carbohydrate Metabolism
1. Acetolactate decarboxylase, EC 4.1.1.5
   (S)-2-Acetolactate + H+ => CO2 + R Acetoin  (cytosol)

Nucleotides and nucleic acids
1. Deoxycytidine kinase, EC 2.7.1.145, 2.7.1.213, 2.7.1.74
   ATP + Deoxycytidine => ADP + DCMP + H+  (cytosol)
2. Deoxyinosine kinase
   ATP + Deoxyinosine => ADP + DIMP  (cytosol)
   Genes: WP_028498252.1

Purine synthesis
1. Adenosine kinase
   Adenosine + GTP => AMP + GDP + H+  (cytosol)
   Genes: WP_028498511.1
2. Adenosine kinase
   Adenosine + DGTP => AMP + DGDP + H+  (cytosol)
   Genes: WP_028498511.1

Purine metabolism (De novo)
1. Phosphoribosylaminoimidazole carboxylase  ATP dependent
   5-amino-1-(5-phospho-D-ribosyl)imidazole + ATP + CO2 + H2O => 5-amino-1-(5-phospho-D-ribosyl)imidazole-4-carboxylate + ADP + 2 H+ + Phosphate  (cytosol)
   Genes: WP_028498513.1 and WP_028498514.1

Glycerolipid metabolism
1. Alcohol dehydrogenase  glycerol  NADP, EC 1.1.1.72
   D-Glyceraldehyde + H+ + NADPH => Glycerol + NADP+  (cytosol)
   Genes: WP_028497713.1
2. D-Glyceraldehyde dehydrogenase, EC 1.2.1.3
   D-Glyceraldehyde + H2O + NAD+ => (R)-Glycerate + 2 H+ + NADH  (cytosol)
   Genes: WP_028497731.1

Redox Metabolism
1. Peroxidase (multiple substrates), EC 1.11.1.7
   Hydrogen peroxide + Methanol => Formaldehyde + 2 H2O  (cytosol)
2. Aldehyde dehydrogenase  formaldehyde  NAD, EC 1.2.1.46
   Formaldehyde + H2O + NAD+ => Formate + 2 H+ + NADH  (cytosol)
   Genes: WP_028499001.1

Tryptophan metabolism
1. Aldehyde dehydrogenase (indole-3-acetaldehyde, NAD), EC 1.2.1.3
   H2O + NAD+ + Indole 3 acetaldehyde => 2 H+ + NADH + Indole 3 acetate  (cytosol)
2. Tryptophan transaminase, EC 2.6.1.27
   2-Oxoglutarate + L-Tryptophan <=> L-Glutamate + Indolepyruvate  (cytosol)
   Genes: WP_028498243.1 or WP_028498549.1 or WP_028500262.1 or WP_028500605.1 or WP_036385046.1

Purine metabolism
1. Allantoin transport in via proton symport
   Allantoin [extracellular space] + H+ [extracellular space] <=> Allantoin [cytosol] + H+ [cytosol]
   Genes: WP_036384703.1
2. Deoxyguanosine kinase, EC 2.7.1.113, 2.7.1.145, 2.7.1.74
   ATP + Deoxyguanosine => ADP + DGMP + H+  (cytosol)
   Genes: WP_028498252.1

beta-Alanine metabolism
1. B alanine pyruvate aminotransferase, EC 2.6.1.18
   Beta-Alanine + Pyruvate <=> L-Alanine + Malonate semialdehyde  (cytosol)

ARG transport
1. Arginine/ornithine antiporter
   Ornithine [cytosol] + L-Arginine [extracellular space] <=> L-Arginine [cytosol] + Ornithine [extracellular space]
   Genes: WP_036384720.1

Alternate Carbon and Nitrogen source, Amines and Polyamines Metabolism
1. Betaine-aldehyde dehydrogenase, EC 1.2.1.8
   Betaine aldehyde + H2O + NADP+ => Glycine betaine + 2 H+ + NADPH  (cytosol)
2. CHOLINE-SULFATASE-RXN, EC 3.1.6.6
   H2O + Choline sulfate => Choline + H+ + Sulfate  (cytosol)

Nucleotide Metabolism
1. Nicotinamide adenine dinucleotide phosphate cyclase
   NADP+ => NMN + 3',5'-cyclic adenosine monophosphate-2'-phosphate  (cytosol)
   Genes: WP_084300262.1
2. 3',5'-cyclic adenylate-2'-phosphate 2'-phosphatase
   H2O + 3',5'-cyclic adenosine monophosphate-2'-phosphate => CAMP + H+ + Phosphate  (cytosol)

Other Amino Acid Metabolism
1. Choline dehydrogenase, EC 1.1.1.1
   Choline + NAD+ => Betaine aldehyde + H+ + NADH  (cytosol)
   Genes: WP_028497732.1 or WP_028499120.1

Transport, ABC system
1. Choline sulfate ABC transporter
   ATP [cytosol] + H2O [cytosol] + Choline sulfate [periplasm] => ADP [cytosol] + H+ [cytosol] + Phosphate [cytosol] + Choline sulfate [cytosol]
   Genes: (WP_028499303.1 and WP_051528858.1 and WP_051528859.1) or (WP_028499305.1 and WP_051528858.1 and WP_051528859.1)

cyanophycin metabolism
1. Cyanophycinase
   2 H2O + Cyanophycin (multi-Larginyl-poli [L--aspartic acid]) polimer (n+2) => L-Arginine + L-Aspartate + Cyanophycin (multi-Larginyl-poli [L--aspartic acid]) polimer (n)  (cytosol)
2. Cyanophycin sinthetase
   L-Arginine + L-Aspartate + 2 ATP + Cyanophycin (multi-Larginyl-poli [L--aspartic acid]) polimer (n) => 2 ADP + 2 H+ + 2 Phosphate + Cyanophycin (multi-Larginyl-poli [L--aspartic acid]) polimer (n+2)  (cytosol)
   Genes: WP_028498776.1

Nucleotides
1. Adenylate kinase
   CTP + DCMP <=> CDP + DCDP  (cytosol)
2. Sulfate adenylyltransferase, EC 2.7.7.4
   ATP + H+ + Sulfate => Adenosine 5'-phosphosulfate + Diphosphate  (cytosol)
   Genes: WP_028500159.1 and WP_028500160.1

UTP/CTP de novo Synthesis
1. DHORD3, EC 1.3.3.1
   (S)-Dihydroorotate + Menaquinone 6 <=> Orotate + Menaquinol 6  (cytosol)

Riboflavin metabolism
1. GTP cyclohydrolase II
   GTP + 3 H2O => Formate + 2 H+ + Diphosphate + 2 5 Diamino 6 hydroxy 4 5 phosphoribosylamino pyrimidine  (cytosol)
   Genes: WP_028499872.1 or WP_084300239.1
2. Diaminohydroxyphosphoribosylaminopyrimidine deaminase
   H+ + H2O + 2 5 Diamino 6 hydroxy 4 5 phosphoribosylamino pyrimidine => 5-Amino-6-(5'-phosphoribosylamino)uracil + Ammonium  (cytosol)
   Genes: WP_028498447.1

Tetrahydrobiopterin
1. 6,7-dihydropteridine reductase, EC 1.5.1.34
   H+ + NADH + 6,7-Dihydrobiopterin => NAD+ + Tetrahydrobiopterin  (cytosol)
   Genes: WP_028499233.1

Fructose and mannose metabolism
1. D Fructose 1 phosphate D glyceraldehyde 3 phosphate lyase, EC 4.1.2.13
   D-Fructose 1-phosphate <=> Dihydroxyacetone phosphate + D-Glyceraldehyde  (cytosol)

Membrane bioenergetics
1. FMN reductase  NADPH dependent
   FMN + H+ + NADPH => NADP+ + Flavin mononucleotide reduced  (cytosol)

Glyoxylate Metabolism
1. Glycerate kinase, EC 2.7.1.31
   ATP + (R)-Glycerate => 3-Phospho-D-glycerate + ADP + H+  (cytosol)
   Genes: WP_028500383.1

Calvin cycle/Pentose phosphate pathway
1. Glyoxalase I; Ni-dependent, EC 4.4.1.5
   (R)-S-Lactoylglutathione <=> Reduced glutathione + Methylglyoxal  (cytosol)
   Genes: WP_028500560.1

Glutathione metabolism
1. Glutathione peridoxase, EC 1.11.1.9
   2 Reduced glutathione + Hydrogen peroxide => Oxidized glutathione + 2 H2O  (cytosol)
   Genes: WP_028497553.1 or WP_028498097.1

Terpenoid backbone biosynthesis
1. Hydroxymethylglutaryl-CoA lyase, EC 4.1.3.4
   Hydroxymethylglutaryl CoA => Acetoacetate + Acetyl-CoA  (cytosol)
   Genes: WP_028498207.1

Channel-type facilitator
1. Potassium transport out via proton antiport
   Potassium [cytosol] + H+ [extracellular space] => H+ [cytosol] + Potassium [extracellular space]
   Genes: WP_028498763.1 or WP_028498765.1 or WP_028498766.1 or WP_036385603.1
2. Nitrite transport, extracellular
   Nitrite [cytosol] => Nitrite [extracellular space]

Polyprenyl Metabolism
1. 2C-methyl-D-erythritol 2,4 cyclodiphosphate dehydratase
   2-C-methyl-D-erythritol 2,4-cyclodiphosphate + H+ => 1-hydroxy-2-methyl-2-(E)-butenyl 4-diphosphate + H2O  (cytosol)
   Genes: WP_028499962.1

Inositol Metabolism
1. Methylmalonate-semialdehyde dehydrogenase (malonic semialdehyde), EC 1.2.1.27
   CoA + Malonate semialdehyde + NAD+ => Acetyl-CoA + CO2 + NADH  (cytosol)
   Genes: WP_028498024.1

Propanoate metabolism
1. (S)-Methylmalonate semialdehyde:NAD+ oxidoreductase (CoA-propanoylating), EC 1.2.1.27
   CoA + NAD+ + (S)-Methylmalonate semialdehyde => CO2 + NADH + Propanoyl-CoA  (cytosol)
   Genes: WP_028498024.1 or WP_028499191.1

Other
1. Ammomnium proton dissociation
   H+ + Ammonia <=> Ammonium  (cytosol)
   Genes: none (spontaneous)

Biomass and maintenance functions
1. Nucleoside-triphosphatase (ATP), EC 3.6.4.9
   ATP + H2O => ADP + H+ + Phosphate  (cytosol)
   Genes: WP_028498134.1 or WP_028499507.1 or WP_028499611.1
2. ATP maintenance requirement, EC 3.6.1.15, 3.6.1.3, 3.6.1.5
   ATP + H2O => ADP + H+ + Phosphate  (cytosol)
   Genes: none (spontaneous)

Nitrite metabolism
1. NTRARz
   Nitrate + Reduced thioredoxin => H2O + Nitrite + Oxidized thioredoxin  (cytosol)
   Genes: WP_028499956.1

Gluconeogenesis
1. Pyruvate dehydrogenase (lipoamide), EC 1.2.4.1
   H+ + Pyruvate + Lipoamide => CO2 + S-Acetyldihydrolipoamide  (cytosol)
   Genes: WP_028499433.1
2. Pyruvate dehydrogenase (dihydrolipoamide) reversible, EC 2.3.1.12
   CoA + S-Acetyldihydrolipoamide <=> Acetyl-CoA + Dihydrolipoamide  (cytosol)
   Genes: WP_028499432.1

Homogentisate Pathway
1. L-Phenylalanine,tetrahydrobiopterin:oxygen oxidoreductase (4-hydroxylating) Phenylalanine, tyrosine and tryptophan biosynthesis EC:1.14.16.1
   O2 + L-Phenylalanine + Tetrahydrobiopterin => H2O + L-Tyrosine + 6,7-Dihydrobiopterin  (cytosol)
   Genes: WP_051528573.1

Central Metabolism
1. Pyruvate synthase
   CoA + Pyruvate + Ferredoxin (oxidized form 4:2) => Acetyl-CoA + CO2 + H+ + Ferredoxin (reduced form 4:2)  (cytosol)
   Genes: WP_028499025.1

Respiration
1. Polyphosphate kinase
   ATP + Diphosphate => ADP + Inorganic triphosphate  (cytosol)
   Genes: WP_028500009.1 or WP_036386157.1
2. Polyphosphate kinase
   ATP + Phosphate => ADP + Diphosphate  (cytosol)
   Genes: WP_036386157.1

Vitamin B6 metabolism
1. Pyridoxine oxidase, EC 1.4.3.5
   O2 + Pyridoxine => Hydrogen peroxide + Pyridoxal  (cytosol)
   Genes: WP_028500542.1

Pyridoxine Metabolism
1. Pyridoxal oxidase, EC 1.4.3.5
   2 Hydrogen peroxide + Pyridoxamine => 2 H2O + Ammonium + 0.5 O2 + Pyridoxal  (cytosol)
   Genes: WP_028500542.1

Pentose and glucuronate interconversions
1. RBK Dr, EC 2.7.1.16, 2.7.1.47
   ATP + D-Ribulose => ADP + H+ + D-Ribulose 5-phosphate  (cytosol)

Glycine, serine and threonine metabolism
1. SER AL, EC 4.3.1.19
   L-Serine => H+ + Pyruvate + Ammonia  (cytosol)
   Genes: WP_028499919.1

Cofactor Metabolism
1. SHCHCS
   Isochorismate + Succinic semialdehyde => 2-Succinyl-6-hydroxy-2,4-cyclohexadiene-1-carboxylate + Pyruvate  (cytosol)

Alanine, aspartate and glutamate metabolism
1. Serine-pyruvate aminotransferase, EC 2.6.1.51
   Pyruvate + L-Serine <=> L-Alanine + Hydroxypyruvate  (cytosol)
   Genes: WP_028497646.1

Oxidoreduction of electron transfer metabolites
1. Succinyl-coA reductase (NADPH), EC 1.2.1.76
   H+ + NADPH + Succinyl-CoA <=> CoA + NADP+ + Succinic semialdehyde  (cytosol)
   Genes: WP_028499543.1

SUCC transport
1. Succinate transport via ABC system
   ATP [cytosol] + H2O [cytosol] + Succinate [extracellular space] => ADP [cytosol] + H+ [cytosol] + Phosphate [cytosol] + Succinate [cytosol]
   Genes: WP_028498248.1

Lipopolysaccharide biosynthesis
1. DTDP-4-dehydrorhamnose reductase, EC 1.1.1.133
   DTDP-L-rhamnose + NADP+ <=> DTDP-4-dehydro-6-deoxy-L-mannose + H+ + NADPH  (cytosol)

Cofactor and Prosthetic Group Metabolism
1. Hydrogen peroxide reductase (thioredoxin), EC 1.11.1.16
   Hydrogen peroxide + Reduced thioredoxin => 2 H2O + Oxidized thioredoxin  (cytosol)
   Genes: (WP_028497554.1 and WP_028497789.1) or (WP_028497789.1 and WP_028498404.1)

Thiamine metabolism
1. Thiaminase, EC 3.5.99.2
   H2O + Thiamin => 4-Amino-5-hydroxymethyl-2-methylpyrimidine + 4-Methyl-5-(2-hydroxyethyl)-thiazole + H+  (cytosol)